MapMan bin: Chromatin organisation > DNA methylation > RNA-independent DNA methylation > BRAT1-BRP1 anti-silencing regulator complex
Species: Oryza alta
Database: MapMan bin assignment (PLAZA 5.0)
Identifier: 12.5.2.6
Parent bin: Chromatin organisation > DNA methylation > RNA-independent DNA methylation
Child terms with annotated genes: Chromatin organisation > DNA methylation > RNA-independent DNA methylation > BRAT1-BRP1 anti-silencing regulator complex > component BRAT1 (2); Chromatin organisation > DNA methylation > RNA-independent DNA methylation > BRAT1-BRP1 anti-silencing regulator complex > component BRP1 (1)

Chromatin organisation > DNA methylation > RNA-independent DNA methylation > BRAT1-BRP1 anti-silencing regulator complex > component BRAT1 (2):
GWHGAZTO052276, GWHGAZTO098687

Chromatin organisation > DNA methylation > RNA-independent DNA methylation > BRAT1-BRP1 anti-silencing regulator complex > component BRP1 (1):
- GWHGAZTO004305
